Organism: Deinococcus psychrotolerans. Proteins placed by automatic annotation (unreviewed entries).

Sub-pathway: XMP from IMP
Step 1 of 1: IMP dehydrogenase (EC 1.1.1.205). Genes: guaB (EHF33_13530, A0A3G8YFA6)
  IMP + NAD(+) + H2O = XMP + NADH + H(+) [RHEA:11708]

Pathway: XMP biosynthesis via de novo pathway (purine metabolism) in Deinococcus psychrotolerans.
